RNA polymerase - Latilactobacillus curvatus
KEGG pathway lcv03020
Organism: Latilactobacillus curvatus (Prokaryotes > Bacteria > Bacilli > Latilactobacillus)
Derived from the reference map by orthology, which does not show that the pathway is active here.
Class: Genetic Information Processing > Transcription

Genes:
* FBA2_09075: DNA-directed RNA polymerase subunit beta [K03043; EC 2.7.7.6]
* FBA2_09070: DNA-directed RNA polymerase subunit beta' [K03046; EC 2.7.7.6]
* FBA2_08905: DNA-directed RNA polymerase subunit alpha [K03040; EC 2.7.7.6]
* FBA2_03525: DNA-directed RNA polymerase subunit omega [K03060; EC 2.7.7.6]
* FBA2_08240: DNA-directed RNA polymerase subunit delta [K03048]
